A KEGG organism pathway
Organism: Geobacter anodireducens (Prokaryotes > Bacteria > Thermodesulfobacteriota > Geobacter)
The steps and any description are KEGG's general ones. This genome's genes are matched to them by orthology.
Only part of this genome's gene assignments is listed here.

Reaction sequence 1 (genes listed for only part of it):
1. 5-Phospho-alpha-D-ribose 1-diphosphate <=> 1-(5-Phospho-D-ribosyl)-ATP. 1-(5-Phospho-D-ribosyl)-ATP + Diphosphate <=> ATP + 5-Phospho-alpha-D-ribose 1-diphosphate (R01071, EC 2.4.2.17). Catalysed by ATP phosphoribosyltransferase: A2G06_14590; ATP phosphoribosyltransferase regulatory subunit: A2G06_15470.
2. 1-(5-Phospho-D-ribosyl)-ATP => Phosphoribosyl-AMP. 1-(5-Phospho-D-ribosyl)-ATP + H2O <=> Phosphoribosyl-AMP + Diphosphate (R04035, EC 3.6.1.31). Catalysed by phosphoribosyl-ATP pyrophosphohydrolase: A2G06_14555.
3. Phosphoribosyl-AMP => 5-(5-Phospho-D-ribosylaminoformimino)-1-(5-phosphoribosyl)-imidazole-4-carboxamide. Phosphoribosyl-AMP + H2O <=> 5-(5-Phospho-D-ribosylaminoformimino)-1-(5-phosphoribosyl)-imidazole-4-carboxamide (R04037, EC 3.5.4.19). Catalysed by phosphoribosyl-AMP cyclohydrolase: A2G06_09340.
4. 5-(5-Phospho-D-ribosylaminoformimino)-1-(5-phosphoribosyl)-imidazole-4-carboxamide <=> N-(5'-Phospho-D-1'-ribulosylformimino)-5-amino-1-(5''-phospho-D-ribosyl)-4-imidazolecarboxamide (R04640, EC 5.3.1.16). Catalysed by phosphoribosylformimino-5-aminoimidazole carboxamide ribotide isomerase: A2G06_14565.
5. N-(5'-Phospho-D-1'-ribulosylformimino)-5-amino-1-(5''-phospho-D-ribosyl)-4-imidazolecarboxamide => D-erythro-1-(Imidazol-4-yl)glycerol 3-phosphate. N-(5'-Phospho-D-1'-ribulosylformimino)-5-amino-1-(5''-phospho-D-ribosyl)-4-imidazolecarboxamide + L-Glutamine <=> D-erythro-1-(Imidazol-4-yl)glycerol 3-phosphate + 1-(5'-Phosphoribosyl)-5-amino-4-imidazolecarboxamide + L-Glutamate (R04558, EC 4.3.2.10). Catalysed by imidazole glycerol-phosphate synthase subunit HisF: A2G06_12745, A2G06_14560; imidazole glycerol-phosphate synthase subunit HisH: hisH (A2G06_14570).
6. D-erythro-1-(Imidazol-4-yl)glycerol 3-phosphate => 3-(Imidazol-4-yl)-2-oxopropyl phosphate. D-erythro-1-(Imidazol-4-yl)glycerol 3-phosphate <=> 3-(Imidazol-4-yl)-2-oxopropyl phosphate + H2O (R03457, EC 4.2.1.19). Catalysed by imidazoleglycerol-phosphate dehydratase: hisB (A2G06_14575).
7. 3-(Imidazol-4-yl)-2-oxopropyl phosphate <=> L-Histidinol phosphate. L-Histidinol phosphate + 2-Oxoglutarate <=> 3-(Imidazol-4-yl)-2-oxopropyl phosphate + L-Glutamate (R03243, EC 2.6.1.9). Catalysed by histidinol-phosphate aminotransferase: A2G06_14580.
8. L-Histidinol phosphate => L-Histidinol. Reaction R03013.
9. L-Histidinol => L-Histidinal. L-Histidinol + NAD+ <=> L-Histidinal + NADH + H+ (R03012, EC 1.1.1.23). Catalysed by histidinol dehydrogenase: A2G06_14585.
10. L-Histidinal => L-Histidine. L-Histidinal + H2O + NAD+ <=> L-Histidine + NADH + H+ (R01163, EC 1.1.1.23). Catalysed by histidinol dehydrogenase: A2G06_14585.

This pathway is Histidine metabolism - Geobacter anodireducens.
KEGG pathway gao00340
Class: Metabolism > Amino acid metabolism
